Pag.B15G000880.1.v3.1
Organism: Populus alba x Populus glandulosa

Receptors in cell-cell communication lists:
Pag.A06G002607.1.v3.1: listed by PlantPhoneDB; from orthologs
Pag.A06G002607.2.v3.1: listed by PlantPhoneDB; from orthologs
Pag.B06G002396.2.v3.1: listed by PlantPhoneDB; from orthologs